# Terpenoid backbone biosynthesis - Phaseolus vulgaris (common bean)
KEGG pathway pvu00900
Organism: Phaseolus vulgaris (common bean) (Eukaryotes > Plants > Eudicots > Pea family)
Derived from the reference map by orthology, which does not show that the pathway is active here.
Class: Metabolism > Metabolism of terpenoids and polyketides

Terpenoids, also known as isoprenoids, are a large class of natural products consisting of isoprene (C5) units. There are two biosynthetic pathways, the mevalonate pathway and the non-mevalonate pathway or the MEP/DOXP pathway, for the terpenoid building blocks: isopentenyl diphosphate (IPP) and dimethylallyl diphosphate (DMAPP). The action of prenyltransferases then generates higher-order building blocks: geranyl diphosphate (GPP), farsenyl diphosphate (FPP), and geranylgeranyl diphosphate (GGPP), which are the precursors of monoterpenoids (C10), sesquiterpenoids (C15), and diterpenoids (C20), respectively. Condensation of these building blocks gives rise to the precursors of sterols (C30) and carotenoids (C40). The MEP/DOXP pathway is absent in higher animals and fungi, but in green plants the MEP/DOXP and mevalonate pathways co-exist in separate cellular compartments. The MEP/DOXP pathway, operating in the plastids, is responsible for the formation of essential oil monoterpenes and linalyl acetate, some sesquiterpenes, diterpenes, and carotenoids and phytol. The mevalonate pathway, operating in the cytosol, gives rise to triterpenes, sterols, and most sesquiterpenes.

[C5 isoprenoid biosynthesis, non-mevalonate pathway (module M00096, complete in this genome)]
Step 1: D-Glyceraldehyde 3-phosphate + Pyruvate <=> 1-Deoxy-D-xylulose 5-phosphate. Pyruvate + D-Glyceraldehyde 3-phosphate <=> 1-Deoxy-D-xylulose 5-phosphate + CO2 (R05636, EC 2.2.1.7). Catalysed by 1-deoxy-D-xylulose-5-phosphate synthase: 137806938, 137807368, 137808703, 137808704, DXPS3 (137821146), 137832332.
Step 2: 1-Deoxy-D-xylulose 5-phosphate => 2-C-Methyl-D-erythritol 4-phosphate. 2-C-Methyl-D-erythritol 4-phosphate + NADP+ <=> 1-Deoxy-D-xylulose 5-phosphate + NADPH + H+ (R05688, EC 1.1.1.267). Catalysed by 1-deoxy-D-xylulose-5-phosphate reductoisomerase: DXR (137807867), 137819546.
Step 3: 2-C-Methyl-D-erythritol 4-phosphate => 4-(Cytidine 5'-diphospho)-2-C-methyl-D-erythritol. 2-C-Methyl-D-erythritol 4-phosphate + CTP <=> 4-(Cytidine 5'-diphospho)-2-C-methyl-D-erythritol + Diphosphate (R05633, EC 2.7.7.60). Catalysed by 2-C-methyl-D-erythritol 4-phosphate cytidylyltransferase: 137806866.
Step 4: 4-(Cytidine 5'-diphospho)-2-C-methyl-D-erythritol => 2-Phospho-4-(cytidine 5'-diphospho)-2-C-methyl-D-erythritol. 4-(Cytidine 5'-diphospho)-2-C-methyl-D-erythritol + ATP <=> 2-Phospho-4-(cytidine 5'-diphospho)-2-C-methyl-D-erythritol + ADP (R05634, EC 2.7.1.148). Catalysed by 4-diphosphocytidyl-2-C-methyl-D-erythritol kinase: CDPMEK (137830963).
Step 5: 2-Phospho-4-(cytidine 5'-diphospho)-2-C-methyl-D-erythritol => 2-C-Methyl-D-erythritol 2,4-cyclodiphosphate. 2-Phospho-4-(cytidine 5'-diphospho)-2-C-methyl-D-erythritol <=> 2-C-Methyl-D-erythritol 2,4-cyclodiphosphate + CMP (R05637, EC 4.6.1.12). Catalysed by 2-C-methyl-D-erythritol 2,4-cyclodiphosphate synthase: ISPF (137811439).
Step 6: 2-C-Methyl-D-erythritol 2,4-cyclodiphosphate => 1-Hydroxy-2-methyl-2-butenyl 4-diphosphate. 2-C-Methyl-D-erythritol 2,4-cyclodiphosphate + 2 Reduced ferredoxin <=> 1-Hydroxy-2-methyl-2-butenyl 4-diphosphate + H2O + 2 Oxidized ferredoxin (R08689, EC 1.17.7.1). Catalysed by (E)-4-hydroxy-3-methylbut-2-enyl-diphosphate synthase: HDS (137835735). Alternatively: 1-Hydroxy-2-methyl-2-butenyl 4-diphosphate + H2O + Oxidized flavodoxin <=> 2-C-Methyl-D-erythritol 2,4-cyclodiphosphate + Reduced flavodoxin (R10859, EC 1.17.7.3). Catalysed by (E)-4-hydroxy-3-methylbut-2-enyl-diphosphate synthase: HDS.
Step 7: 1-Hydroxy-2-methyl-2-butenyl 4-diphosphate => Isopentenyl diphosphate. 1-Hydroxy-2-methyl-2-butenyl 4-diphosphate + 2 Reduced ferredoxin + 2 H+ <=> Isopentenyl diphosphate + 2 Oxidized ferredoxin + H2O (R05884, EC 1.17.7.4). Catalysed by 4-hydroxy-3-methylbut-2-en-1-yl diphosphate reductase: HDR (137833067).
Step 8: Isopentenyl diphosphate <=> Dimethylallyl diphosphate (R01123, EC 5.3.3.2). Catalysed by isopentenyl-diphosphate Delta-isomerase: 137824084.

[C5 isoprenoid biosynthesis, mevalonate pathway (module M00095, complete in this genome)]
Step 1: Acetyl-CoA <=> Acetoacetyl-CoA. 2 Acetyl-CoA <=> CoA + Acetoacetyl-CoA (R00238, EC 2.3.1.9). Catalysed by acetyl-CoA C-acetyltransferase: 137806827, ACAT2 (137825872).
Step 2: Acetoacetyl-CoA + Acetyl-CoA => (S)-3-Hydroxy-3-methylglutaryl-CoA. (S)-3-Hydroxy-3-methylglutaryl-CoA + CoA <=> Acetyl-CoA + H2O + Acetoacetyl-CoA (R01978, EC 2.3.3.10). Catalysed by hydroxymethylglutaryl-CoA synthase: 137807989, 137811381, 137837695.
Step 3: (S)-3-Hydroxy-3-methylglutaryl-CoA => (R)-Mevalonate. (R)-Mevalonate + CoA + 2 NADP+ <=> (S)-3-Hydroxy-3-methylglutaryl-CoA + 2 NADPH + 2 H+ (R02082, EC 1.1.1.34). Catalysed by hydroxymethylglutaryl-CoA reductase (NADPH): 137808545, 137811056, 137816906, HMG1 (137827284).
Step 4: (R)-Mevalonate => (R)-5-Phosphomevalonate. ATP + (R)-Mevalonate <=> ADP + (R)-5-Phosphomevalonate (R02245, EC 2.7.1.36). Catalysed by mevalonate kinase: MK (137831707).
Step 5: (R)-5-Phosphomevalonate => (R)-5-Diphosphomevalonate. ATP + (R)-5-Phosphomevalonate <=> ADP + (R)-5-Diphosphomevalonate (R03245, EC 2.7.4.2). Catalysed by phosphomevalonate kinase: 137820430.
Step 6: (R)-5-Diphosphomevalonate => Isopentenyl diphosphate. ATP + (R)-5-Diphosphomevalonate <=> ADP + Orthophosphate + Isopentenyl diphosphate + CO2 (R01121, EC 4.1.1.33). Catalysed by diphosphomevalonate decarboxylase: 137830705.
Step 7: Isopentenyl diphosphate <=> Dimethylallyl diphosphate. Reaction R01123 (137824084), as in step 8 of module M00096.

[C10-C20 isoprenoid biosynthesis, bacteria (module M00364, complete in this genome)]
Step 1: Dimethylallyl diphosphate + Isopentenyl diphosphate => Geranyl diphosphate. Dimethylallyl diphosphate + Isopentenyl diphosphate <=> Diphosphate + Geranyl diphosphate (R01658, EC 2.5.1.1). Catalysed by farnesyl diphosphate synthase: 137832113; geranylgeranyl diphosphate synthase, type II: 137808373, 137810187, GGR (137811614), 137814113, 137826344, 137827058; geranyl diphosphate synthase: GPS1 (137808257).
Step 2: Geranyl diphosphate + Isopentenyl diphosphate => trans,trans-Farnesyl diphosphate. Geranyl diphosphate + Isopentenyl diphosphate <=> Diphosphate + trans,trans-Farnesyl diphosphate (R02003, EC 2.5.1.10). Catalysed by farnesyl diphosphate synthase: 137832113; geranylgeranyl diphosphate synthase, type II: 137808373, 137810187, GGR, 137814113, 137826344, 137827058.
Step 3: trans,trans-Farnesyl diphosphate + Isopentenyl diphosphate => Geranylgeranyl diphosphate. trans,trans-Farnesyl diphosphate + Isopentenyl diphosphate <=> Diphosphate + Geranylgeranyl diphosphate (R02061, EC 2.5.1.29). Catalysed by geranylgeranyl diphosphate synthase, type II: 137808373, 137810187, GGR, 137814113, 137826344, 137827058.

[Further reactions]
  Isopentenyl phosphate => Isopentenyl diphosphate. ATP + Isopentenyl phosphate <=> ADP + Isopentenyl diphosphate (R10093, EC 2.7.4.26). Catalysed by isopentenyl phosphate kinase: 137810799.
  Dimethylallyl diphosphate => Isoprene. Dimethylallyl diphosphate <=> Isoprene + Diphosphate (R08199, EC 4.2.3.27). Catalysed by isoprene synthase: 137832616, 137832804, 137833128, 137834411, 137834530, 137835711, 137835729, 137835730.
  1-Hydroxy-2-methyl-2-butenyl 4-diphosphate => Dimethylallyl diphosphate. Dimethylallyl diphosphate + 2 Oxidized ferredoxin + H2O <=> 1-Hydroxy-2-methyl-2-butenyl 4-diphosphate + 2 Reduced ferredoxin + 2 H+ (R08210, EC 1.17.7.4). Catalysed by 4-hydroxy-3-methylbut-2-en-1-yl diphosphate reductase: HDR.
  Geranyl diphosphate => all-trans-Nonaprenyl diphosphate. Geranyl diphosphate + 7 Isopentenyl diphosphate <=> all-trans-Nonaprenyl diphosphate + 7 Diphosphate (R09250, EC 2.5.1.84). Catalysed by all-trans-nonaprenyl-diphosphate synthase: SPS1 (137835114).
  trans,trans-Farnesyl diphosphate => ditrans,polycis-Polyprenyl diphosphate. trans,trans-Farnesyl diphosphate + n Isopentenyl diphosphate <=> ditrans,polycis-Polyprenyl diphosphate + n Diphosphate (R05556, EC 2.5.1.87). Catalysed by ditrans,polycis-polyprenyl diphosphate synthase: CPT1 (137808521), LEW1 (137810338), CPT4 (137823517).
  (2E,6E)-Farnesol => trans,trans-Farnesyl phosphate. (2E,6E)-Farnesol + CTP <=> trans,trans-Farnesyl phosphate + CDP (R09849, EC 2.7.1.216). Catalysed by farnesol kinase: FOLK (137831499).
  trans,trans-Farnesyl diphosphate => S-Farnesyl protein. trans,trans-Farnesyl diphosphate + Protein-cysteine <=> S-Farnesyl protein + Diphosphate (R09844, EC 2.5.1.58). Catalysed by protein farnesyltransferase subunit beta: ERA1 (137836752); protein farnesyltransferase/geranylgeranyltransferase type-1 subunit alpha: FTA (137835783).
  S-Farnesyl protein => Protein C-terminal S-farnesyl-L-cysteine. S-Farnesyl protein + H2O <=> Protein C-terminal S-farnesyl-L-cysteine + Peptide (R09845, EC 3.4.24.84). Catalysed by STE24 endopeptidase: ATSTE24 (137824057); intramembrane prenyl-peptidase: FACE2 (137830344).
  Protein C-terminal S-farnesyl-L-cysteine => Protein C-terminal S-farnesyl-L-cysteine methyl ester. S-Adenosyl-L-methionine + Protein C-terminal S-farnesyl-L-cysteine <=> S-Adenosyl-L-homocysteine + Protein C-terminal S-farnesyl-L-cysteine methyl ester (R04496, EC 2.1.1.100). Catalysed by protein-S-isoprenylcysteine O-methyltransferase: 137837886.
  Protein C-terminal S-farnesyl-L-cysteine methyl ester => Protein C-terminal S-farnesyl-L-cysteine. Protein C-terminal S-farnesyl-L-cysteine + Methanol <=> Protein C-terminal S-farnesyl-L-cysteine methyl ester + H2O (R09846, EC 3.1.1.-). Catalysed by prenylcysteine alpha-carboxyl methylesterase: 137808648, ICME-LIKE2 (137837289).
  Farnesylcysteine => 2-trans,6-trans-Farnesal. Farnesylcysteine + Oxygen + H2O <=> 2-trans,6-trans-Farnesal + L-Cysteine + Hydrogen peroxide (R09562, EC 1.8.3.5, 1.8.3.6). Catalysed by prenylcysteine oxidase / farnesylcysteine lyase: FCLY (137821697).
  (2E,6E)-Farnesol <=> 2-trans,6-trans-Farnesal. (2E,6E)-Farnesol + NAD+ <=> 2-trans,6-trans-Farnesal + NADH + H+ (R10412, EC 1.1.1.354). Catalysed by NAD+-dependent farnesol dehydrogenase: FLDH (137821526).
  Geranylgeranyl diphosphate => Phytyl diphosphate. Geranylgeranyl diphosphate + 3 H+ + 3 NADPH <=> Phytyl diphosphate + 3 NADP+ (R02063, EC 1.3.1.83). Catalysed by geranylgeranyl diphosphate/geranylgeranyl-bacteriochlorophyllide a reductase: 137807767, 137823341.
  Geranylgeranyl diphosphate => all-trans-Nonaprenyl diphosphate. Geranylgeranyl diphosphate + 5 Isopentenyl diphosphate <=> all-trans-Nonaprenyl diphosphate + 5 Diphosphate (R09251, EC 2.5.1.85). Catalysed by all-trans-nonaprenyl-diphosphate synthase: SPS1.

[Compounds on the reference map, across all species]
Pyruvate; Acetyl-CoA; D-Glyceraldehyde 3-phosphate; Isopentenyl diphosphate; Dimethylallyl diphosphate; Acetoacetyl-CoA; Geranyl diphosphate; Geranylgeranyl diphosphate; (S)-3-Hydroxy-3-methylglutaryl-CoA; (R)-Mevalonate; trans,trans-Farnesyl diphosphate; (R)-5-Phosphomevalonate; (2E,6E)-Farnesol; (R)-5-Diphosphomevalonate; all-trans-Hexaprenyl diphosphate; cis-1,4-Polyisoprene; 2-trans,6-trans-Farnesal; all-trans-Nonaprenyl diphosphate; all-trans-Octaprenyl diphosphate; all-trans-Heptaprenyl diphosphate; all-trans-Pentaprenyl diphosphate; Protein C-terminal S-farnesyl-L-cysteine; di-trans,poly-cis-Undecaprenyl diphosphate; Protein C-terminal S-farnesyl-L-cysteine methyl ester; Phytyl diphosphate; ditrans,polycis-Polyprenyl diphosphate; Polyprenol; 2-C-Methyl-D-erythritol 4-phosphate; 4-(Cytidine 5'-diphospho)-2-C-methyl-D-erythritol; 2-Phospho-4-(cytidine 5'-diphospho)-2-C-methyl-D-erythritol; 1-Deoxy-D-xylulose 5-phosphate; 2-C-Methyl-D-erythritol 2,4-cyclodiphosphate; 1-Hydroxy-2-methyl-2-butenyl 4-diphosphate; Isoprene; 2-cis,6-trans-Farnesyl diphosphate; all-trans-Decaprenyl diphosphate; trans,octacis-Decaprenyl diphosphate; Farnesylcysteine; 2-cis,6-cis-Farnesyl diphosphate; tritrans,heptacis-Undecaprenyl diphosphate; trans,polycis-Polyprenyl diphosphate; S-Farnesyl protein; trans,trans-Farnesyl phosphate; Isopentenyl phosphate; (R)-Mevalonate 3-phosphate; (R)-Mevalonate 3,5-bisphosphate; trans-Anhydromevalonate 5-phosphate

[Modules complete in this genome]
  C10-C20 isoprenoid biosynthesis, bacteria (M00364)
  C10-C20 isoprenoid biosynthesis, plants (M00366)
  C5 isoprenoid biosynthesis, mevalonate pathway (M00095)
  C5 isoprenoid biosynthesis, non-mevalonate pathway (M00096)

[Related pathways]
  Glycolysis / Gluconeogenesis; Steroid biosynthesis; Ubiquinone and other terpenoid-quinone biosynthesis; Cysteine and methionine metabolism; N-Glycan biosynthesis; Monoterpenoid biosynthesis; Diterpenoid biosynthesis; Carotenoid biosynthesis; Zeatin biosynthesis; Sesquiterpenoid and triterpenoid biosynthesis
